MapMan bin: Cell cycle organisation > mitosis and meiosis > sister chromatid separation > cohesin dissociation > separase (ESP1)
Species: Musa acuminata
Database: MapMan bin assignment (PLAZA 5.0)
Identifier: 13.3.4.4.3
Parent bin: Cell cycle organisation > mitosis and meiosis > sister chromatid separation > cohesin dissociation

Genes assigned to this bin (2):
- Ma09_g14880
- Ma09_g14890
